# RNA processing > RNA modification

Organism: Helianthus annuus
Source: MapMan bin assignment (PLAZA 5.0)

RNA processing > RNA modification > adenosine deamination (3):
HanXRQChr04g0121611, HanXRQChr15g0488461, HanXRQChr16g0514821

RNA processing > RNA modification > histidine-tRNA maturation (5):
HanXRQChr10g0318971 HanXRQChr10g0318991 HanXRQChr10g0318981 HanXRQChr10g0311141 HanXRQChr10g0319001

RNA processing > RNA modification > tRNA-derived fragment biogenesis (9):
HanXRQChr08g0210941, HanXRQChr08g0210951, HanXRQChr08g0231371, HanXRQChr08g0231391, HanXRQChr08g0231491, HanXRQChr08g0231581, HanXRQChr08g0231661, HanXRQChr12g0380781, HanXRQChr12g0380791

RNA processing > RNA modification > N6-threonylcarbamoylation (9):
- HanXRQChr01g0016861
- HanXRQChr05g0136551
- HanXRQChr08g0213371
- HanXRQChr10g0319791
- HanXRQChr14g0450751
- HanXRQChr15g0485701
- HanXRQChr16g0501301
- HanXRQChr16g0519981
- HanXRQChr17g0533451

RNA processing > RNA modification > pseudouridylation (16):
- HanXRQChr02g0034161
- HanXRQChr03g0070301
- HanXRQChr04g0096321
- HanXRQChr04g0115611
- HanXRQChr05g0146601
- HanXRQChr06g0184861
- HanXRQChr08g0219631
- HanXRQChr08g0228561
- HanXRQChr09g0249131
- HanXRQChr09g0255301
- HanXRQChr10g0293331
- HanXRQChr10g0309551
- HanXRQChr11g0347231
- HanXRQChr12g0379621
- HanXRQChr14g0428961
- HanXRQChr14g0428991

RNA processing > RNA modification > dihydrouridylation (7):
- HanXRQChr01g0016501
- HanXRQChr07g0192781
- HanXRQChr11g0328291
- HanXRQChr11g0348441
- HanXRQChr15g0473611
- HanXRQChr15g0490881
- HanXRQChr17g0557281

RNA processing > RNA modification > thiolation (6):
- HanXRQChr04g0126261
- HanXRQChr05g0159781
- HanXRQChr09g0252561
- HanXRQChr11g0335601
- HanXRQChr17g0533361
- HanXRQChr17g0533371

RNA processing > RNA modification > methylthiolation (1):
HanXRQChr02g0044211

RNA processing > RNA modification > tRNA methylation (28):
- HanXRQChr02g0043751
- HanXRQChr03g0065771
- HanXRQChr03g0069311
- HanXRQChr04g0095951
- HanXRQChr04g0118961
- HanXRQChr04g0126451
- HanXRQChr06g0167991
- HanXRQChr06g0182301
- HanXRQChr07g0193381
- HanXRQChr07g0194691
- HanXRQChr07g0196311
- HanXRQChr08g0234031
- HanXRQChr09g0255001
- HanXRQChr09g0264801
- HanXRQChr09g0275211
- HanXRQChr10g0309731
- HanXRQChr10g0317371
- HanXRQChr11g0331971
- HanXRQChr12g0355841
- HanXRQChr13g0403491
- HanXRQChr13g0414441
- HanXRQChr14g0430231
- HanXRQChr14g0439111
- HanXRQChr14g0440281
- HanXRQChr14g0452431
- HanXRQChr15g0489031
- HanXRQChr16g0504541
- HanXRQChr16g0515751

RNA processing > RNA modification > mRNA methylation (28):
- HanXRQChr01g0003241
- HanXRQChr02g0035691
- HanXRQChr02g0057641
- HanXRQChr03g0067091
- HanXRQChr03g0067841
- HanXRQChr04g0117991
- HanXRQChr05g0145831
- HanXRQChr07g0186561
- HanXRQChr07g0186571
- HanXRQChr07g0186581
- HanXRQChr07g0186591
- HanXRQChr07g0186601
- HanXRQChr08g0218691
- HanXRQChr10g0290621
- HanXRQChr10g0294551
- HanXRQChr10g0309471
- HanXRQChr12g0358541
- HanXRQChr12g0368711
- HanXRQChr13g0397571
- HanXRQChr13g0397921
- HanXRQChr13g0398531
- HanXRQChr13g0406371
- HanXRQChr14g0431001
- HanXRQChr15g0470821
- HanXRQChr16g0504631
- HanXRQChr16g0515931
- HanXRQChr16g0531291
- HanXRQChr17g0534781

RNA processing > RNA modification > acetylation (2):
HanXRQChr16g0513231, HanXRQChr14g0433001

Identifier: 16.5
Parent bin: RNA processing
Child terms with annotated genes: RNA processing > RNA modification > adenosine deamination (3); RNA processing > RNA modification > histidine-tRNA maturation (5); RNA processing > RNA modification > tRNA-derived fragment biogenesis (9); RNA processing > RNA modification > N6-threonylcarbamoylation (9); RNA processing > RNA modification > pseudouridylation (16); RNA processing > RNA modification > dihydrouridylation (7); RNA processing > RNA modification > thiolation (6); RNA processing > RNA modification > methylthiolation (1); RNA processing > RNA modification > tRNA methylation (28); RNA processing > RNA modification > mRNA methylation (28); RNA processing > RNA modification > acetylation (2)
